Organism: Paracoccus sanguinis. Proteins placed by automatic annotation (unreviewed entries).

Member: molybdopterin synthase (EC 2.8.1.12). Genes: SAMN05444276_1011309 (A0A1H2UJZ5)
  2 [molybdopterin-synthase sulfur-carrier protein]-C-terminal-Gly-aminoethanethioate + cyclic pyranopterin phosphate + H2O = molybdopterin + 2 [molybdopterin-synthase sulfur-carrier protein]-C-terminal Gly-Gly + 2 H(+) [RHEA:26333]
Member: molybdopterin adenylyltransferase (EC 2.7.7.75). Genes: SAMN05444276_102685 (A0A099FZD5)
  molybdopterin + ATP + H(+) = adenylyl-molybdopterin + diphosphate [RHEA:31331]
Member: molybdopterin molybdotransferase (EC 2.10.1.1). Genes: SAMN05444276_10274 (A0A1H2WA63)
  adenylyl-molybdopterin + molybdate = Mo-molybdopterin + AMP + H(+) [RHEA:35047]
Member: GTP 3',8-cyclase (EC 4.1.99.22). Genes: moaA (SAMN05444276_102215, A0A1H2WNN0)
  GTP + AH2 + S-adenosyl-L-methionine = (8S)-3',8-cyclo-7,8-dihydroguanosine 5'-triphosphate + 5'-deoxyadenosine + L-methionine + A + H(+) [RHEA:49576]
Member: cyclic pyranopterin monophosphate synthase (EC 4.6.1.17). Genes: moaC (SAMN05444276_10273, A0A1H2W9D7)
  (8S)-3',8-cyclo-7,8-dihydroguanosine 5'-triphosphate = cyclic pyranopterin phosphate + diphosphate [RHEA:49580]

Pathway: molybdopterin biosynthesis (cofactor biosynthesis) in Paracoccus sanguinis.
